Lysine biosynthesis in Paenibacillus polymyxa SC2
Subsystem of EMBL GEMs Paenibacillus polymyxa SC2, a genome-scale metabolic model of Paenibacillus polymyxa SC2. It holds 3 reactions and 2 genes.
The model file names no subsystems; reactions are grouped by the subsystem or pathway that their identifiers have in BiGG, VMH, KEGG or MetaCyc, so a group may be only a fragment of its pathway.

1. L-2,3,4,5-tetrahydrodipicolinate N2-acetyltransferase (THPAT), EC 2.3.1.89
   Acetyl-CoA + H2O + 2,3,4,5-Tetrahydrodipicolinate => CoA + N-Acetyl-L-2-amino-6-oxopimelate  (cytosol)
   Genes: WP_013368793.1

2. E N-acetyl-L,L-diaminopimelate aminotransferase (ADAPAT), EC 2.6.1.-
   L-Glutamate + N-Acetyl-L-2-amino-6-oxopimelate <=> 2-Oxoglutarate + N6-Acetyl-LL-2,6-diaminoheptanedioate  (cytosol)
   Genes: WP_013371159.1

3. N-acetyl-L,L-diaminopimelate deacetylase (DAPDA), EC 3.5.1.47
   H2O + N6-Acetyl-LL-2,6-diaminoheptanedioate <=> LL-2,6-Diaminoheptanedioate + Acetate  (cytosol)

Genes: WP_013371159.1, WP_013368793.1